Pathway: Peroxisome - Campylobacter hyointestinalis
KEGG pathway chyo04146
Organism: Campylobacter hyointestinalis (Prokaryotes > Bacteria > Campylobacterota > Campylobacter)
The steps and any description are KEGG's general ones. This genome's genes are matched to them by orthology.
Class: Cellular Processes > Transport and catabolism

[Genes]
  icd (CHH_0921): isocitrate dehydrogenase, monomeric [K00031; EC 1.1.1.42]
  CHH_1644: long-chain-fatty-acid--CoA ligase/synthetase [K01897; EC 6.2.1.3]
  katA (CHH_1132): catalase [K03781; EC 1.11.1.6]
  sodB (CHH_0079): superoxide dismutase (Fe) [K04564; EC 1.15.1.1]
  sodC (CHH_1664): superoxide dismutase (Cu/Zn) [K04565; EC 1.15.1.1]
